Myo-inositol biosynthesis in Gossypium barbadense

Class: Polyol metabolism. Proteins placed by automatic annotation (unreviewed entries).

Sub-pathway: myo-inositol from D-glucose 6-phosphate
Step 1 of 2: inositol-3-phosphate synthase (EC 5.5.1.4). Genes: ES319_A02G145000v1 (A0A2P5XZZ7), ES319_D11G239500v1 (A0A5J5PEU6), ES319_D03G045800v1 (A0A5J5S158), ES319_A11G211100v1 (A0A5J5TRF9)
  D-glucose 6-phosphate = 1D-myo-inositol 3-phosphate [RHEA:10716]
Step 2 of 2: inositol-phosphate phosphatase (EC 3.1.3.25). Genes: ES319_D10G009100v1 (A0A5J5PK60), ES319_D05G150400v1 (A0A5J5RCV5), ES319_D05G150500v1 (A0A5J5RDB3), ES319_D05G184100v1 (A0A5J5RER3), ES319_A10G009100v1 (A0A5J5TXZ4), ES319_A05G151200v1 (A0A5J5VPE3), ES319_A05G151300v1 (A0A5J5VQB7), ES319_A05G183400v1 (A0A5J5VQP9)
  a myo-inositol phosphate + H2O = myo-inositol + phosphate [RHEA:24056]
